Fatty acid biosynthesis in Aureimonas phyllosphaerae

Class: Lipid metabolism. Proteins placed by automatic annotation (unreviewed entries).

Member: enoyl-[acyl-carrier-protein] reductase (NADH) (EC 1.3.1.9). Genes: GGR05_001144 (A0A7W6BN78), GGR05_003661 (A0A7W6BZ98)
  a 2,3-saturated acyl-[ACP] + NAD(+) = a (2E)-enoyl-[ACP] + NADH + H(+) [RHEA:10240]
Member: beta-ketoacyl-[acyl-carrier-protein] synthase III (EC 2.3.1.180). Genes: fabH (GGR05_001313, A0A7W6BV03)
  malonyl-[ACP] + acetyl-CoA + H(+) = 3-oxobutanoyl-[ACP] + CO2 + CoA [RHEA:12080]
Member: 3-hydroxyacyl-[acyl-carrier-protein] dehydratase (EC 4.2.1.59); trans-2-decenoyl-[acyl-carrier-protein] isomerase (EC 5.3.3.14). Genes: fabA (GGR05_003663, A0A7W6C2Z6)
  a (3R)-hydroxyacyl-[ACP] = a (2E)-enoyl-[ACP] + H2O [RHEA:13097]
  (3R)-hydroxydecanoyl-[ACP] = (2E)-decenoyl-[ACP] + H2O [RHEA:41860]
  (2E)-decenoyl-[ACP] = (3Z)-decenoyl-[ACP] [RHEA:23568]
Member: 3-oxoacyl-[acyl-carrier-protein] reductase (EC 1.1.1.100). Genes: GGR05_001255 (A0A7W6BYI9)
  a (3R)-hydroxyacyl-[ACP] + NADP(+) = a 3-oxoacyl-[ACP] + NADPH + H(+) [RHEA:17397]
Member: beta-ketoacyl-[acyl-carrier-protein] synthase I (EC 2.3.1.41); beta-ketoacyl-[acyl-carrier-protein] synthase II (EC 2.3.1.179). Genes: GGR05_000237 (A0A7W6FSM9), GGR05_001257 (A0A7W6FTF5)
  a fatty acyl-[ACP] + malonyl-[ACP] + H(+) = a 3-oxoacyl-[ACP] + holo-[ACP] + CO2 [RHEA:22836]
  (9Z)-hexadecenoyl-[ACP] + malonyl-[ACP] + H(+) = 3-oxo-(11Z)-octadecenoyl-[ACP] + holo-[ACP] + CO2 [RHEA:55040]
Other members. Genes: acpP (GGR05_001641, A0A7W6BRE3), acpP (GGR05_001256, A0A7W6BU57), GGR05_003115 (A0A7W6BVA2), GGR05_001495 (A0A7W6BYY1)
